Phytohormone action > signalling peptides > CRP (cysteine-rich-peptide) category > RALF/RALFL-peptide activity > receptor CrRLK1L chaperone (LLG)
Oryza sativa Kitaake, MapMan bin assignment (PLAZA 5.0)

Identifier: 11.10.2.4.3
Parent bin: Phytohormone action > signalling peptides > CRP (cysteine-rich-peptide) category > RALF/RALFL-peptide activity

Genes assigned to this bin (6):
OsKitaake02g199700, OsKitaake02g313700, OsKitaake04g186400, OsKitaake04g186500, OsKitaake06g127300, OsKitaake09g040700
